Prevotella sp oral taxon 473 str F0040 (ModelSEED/AGORA2_models): Membrane Lipid Metabolism
Organism: Alloprevotella sp. oral taxon 473
4 reactions and 3 genes.
The model file names no subsystems; reactions are grouped by the subsystem or pathway that their identifiers have in BiGG, VMH, KEGG or MetaCyc, so a group may be only a fragment of its pathway.

reaction | equation | compartment | EC | gene rule | PMID
Acetyl Coenzyme A Carboxylase | Acetyl-CoA + ATP + Bicarbonate → ADP + H+ + Malonyl-CoA + phosphate | cytoplasm | 6.4.1.2 | - | -
Malonyl Coenzyme A-Acp Transacylase | acyl carrier protein + Malonyl-CoA ⇌ CoA + Malonyl-[acyl-carrier protein] | cytoplasm | 2.3.1.85 | HMPREF9999_RS06535 | -
beta-ketoacyl-ACP synthase | Acetyl-ACP + H+ + Malonyl-[acyl-carrier protein] → acyl carrier protein + Acetoacetyl-ACP + CO2 | cytoplasm | 2.3.1.41 | HMPREF9999_RS04430 and HMPREF9999_RS04060 | -
Acetyl Coenzyme A Acp Transacylase | acyl carrier protein + Acetyl-CoA ⇌ Acetyl-ACP + CoA | cytoplasm | 2.3.1.38 | HMPREF9999_RS04430 and HMPREF9999_RS04060 | -